AGORA2 Shigella dysenteriae Sd197: NAD metabolism
Organism: Shigella dysenteriae Sd197
18 reactions and 20 genes.

1. L-aspartate oxidase (ASPO1), EC 1.4.3.16
   L-aspartate + H2O + O2 → Hydrogen peroxide + Ammonium + Oxaloacetate  (cytosol)
   Genes: g.231.peg.2923

2. L-aspartate oxidase (ASPO6), EC 1.4.3.16
   L-aspartate + O2 → Hydrogen peroxide + H+ + Iminoaspartate  (cytosol)
   Genes: 300267.13.3391.peg

3. quinolinate synthase (QULNS), EC 4.1.99.-
   Dihydroxyacetone phosphate + Iminoaspartate → 2 H2O + phosphate + quinolinate(2-)  (cytosol)
   Genes: 300267.13.805.peg

4. Nicotinate-Nucleotide Diphosphorylase (Carboxylating) (NNDPR), EC 2.4.2.19
   2 H+ + 5-Phospho-alpha-D-ribose 1-diphosphate + quinolinate(2-) → CO2 + Nicotinate D-ribonucleotide + Diphosphate  (cytosol)
   Genes: 300267.13.157.peg

5. Nicotinate-Nucleotide Adenylyltransferase (NNATr), EC 2.7.7.1, 2.7.7.18
   ATP + H+ + Nicotinate D-ribonucleotide → Deamino-NAD+ + Diphosphate  (cytosol)
   Genes: 300267.13.663.peg

6. NAD synthase (nh3) (NADS1), EC 6.3.1.5, 6.3.5.1
   ATP + Deamino-NAD+ + Ammonium → AMP + H+ + NAD+ + Diphosphate  (cytosol)
   Genes: 300267.13.1845.peg

7. Nicotinate-nucleotide dimethylbenzimidazole phosphoribosyltransferase (NNDMBRT), EC 2.4.2.21
   5,6-Dimethylbenzimidazole + Nicotinate D-ribonucleotide → N1-(5-Phospho-alpha-D-ribosyl)-5,6-dimethylbenzimidazole + H+ + Nicotinate  (cytosol)
   Genes: g.231.peg.1272

8. NAPRTase (NAPRT), EC 2.4.2.11
   H+ + Nicotinate + 5-Phospho-alpha-D-ribose 1-diphosphate → Nicotinate D-ribonucleotide + Diphosphate  (cytosol)
   Genes: g.231.peg.2530

9. Nicotinate D-Ribonucleotide Phosphohydrolase (NT5C), EC 3.1.3.-, 3.1.3.5
   H2O + Nicotinate D-ribonucleotide → Nicotinate D-ribonucleoside + phosphate  (cytosol)
   Genes: g.231.peg.5771 or g.231.peg.4104

10. nucleotide phosphatase (NP1_r), EC 2.4.2.1
   H+ + Nicotinate + alpha-D-Ribose 1-phosphate ⇌ Nicotinate D-ribonucleoside + phosphate  (cytosol)
   Genes: g.231.peg.5146

11. L-aspartate oxidase (ASPO7), EC 1.4.3.16
   L-aspartate + FMN → Reduced FMN + H+ + Iminoaspartate  (cytosol)
   Genes: 300267.13.peg.3391

12. NAD Kinase (NADK), EC 2.7.1.23
   ATP + NAD+ → ADP + H+ + NADP+  (cytosol)
   Genes: g.231.peg.2625

13. NAD kinase (dTTP) (NADK2), EC 2.7.1.23
   dTTP + NAD+ → dTDP + H+ + NADP+  (cytosol)
   Genes: g.231.peg.2625

14. nicotinamide-nucleotide adenylyltransferase (NMNAT), EC 2.7.7.1, 2.7.7.18
   ATP + H+ + NMN → NAD+ + Diphosphate  (cytosol)
   Genes: g.231.peg.5702 or g.231.peg.5494

15. NMN phosphatase (NMNPH), EC 3.1.3.2
   ADP + H+ + NMN → ATP + N-Ribosylnicotinamide  (cytosol)
   Genes: g.231.peg.5702 or g.231.peg.4455

16. Purine-Nucleoside Phosphorylase (PNP), EC 2.4.2.-, 2.4.2.1
   phosphate + N-Ribosylnicotinamide ⇌ H+ + Nicotinamide + alpha-D-Ribose 1-phosphate  (cytosol)
   Genes: g.231.peg.5146

17. nicotinamidase (NNAM), EC 3.5.1.19
   H2O + Nicotinamide → Nicotinate + Ammonium  (cytosol)
   Genes: g.231.peg.633

18. NAD(P) transhydrogenase (B-specific) (THD1), EC 1.6.1.1
   NAD+ + NADPH ⇌ NADH + NADP+  (cytosol)
   Genes: g.231.peg.3147 or g.231.peg.1 or g.231.peg.363

Genes: g.231.peg.2923, 300267.13.3391.peg, 300267.13.peg.3391, g.231.peg.2625, 300267.13.1845.peg, g.231.peg.2530, g.231.peg.5702, g.231.peg.5494, g.231.peg.4455, g.231.peg.633, 300267.13.663.peg, g.231.peg.1272, 300267.13.157.peg, g.231.peg.5146, g.231.peg.5771, g.231.peg.4104, 300267.13.805.peg, g.231.peg.3147, g.231.peg.1, g.231.peg.363